L-methionine biosynthesis via de novo pathway in Ehrlichia chaffeensis str. Arkansas

Class: Amino-acid biosynthesis. Proteins placed by automatic annotation (unreviewed entries).

Sub-pathway: L-homoserine from L-aspartate
Step 1 of 3: aspartate kinase (EC 2.7.2.4). Genes: ECH_1001 (Q2GFJ5)
  L-aspartate + ATP = 4-phospho-L-aspartate + ADP [RHEA:23776]
Step 2 of 3: aspartate-semialdehyde dehydrogenase (EC 1.2.1.11). Genes: asd (ECH_0016, Q2GI82)
  L-aspartate 4-semialdehyde + phosphate + NADP(+) = 4-phospho-L-aspartate + NADPH + H(+) [RHEA:24284]
